Organism: Manihot esculenta
Source: MapMan bin assignment (MapMan store resource 540)

Genes assigned to this bin (4):
- LOC110606961 (endo-1,4-beta-xylanase 1)
- LOC110615573 (endo-1,4-beta-xylanase 1)
- manes.05g185000
- manes.05g185300

MapMan bin: Cell wall organisation > hemicellulose > xylan > modification and degradation > endo-beta-1,4-xylanase
Identifier: 21.2.2.2.4
Parent bin: Cell wall organisation > hemicellulose > xylan > modification and degradation
